Anthocyanin biosynthesis in Lentilactobacillus parakefiri
Subsystem of Lactobacillus parakefiri strain JCM 8573 (Tjmoutinho/Lactobacillus), a genome-scale metabolic model of Lentilactobacillus parakefiri. It holds 6 reactions and 1 gene.
The model file names no subsystems; reactions are grouped by the subsystem or pathway that their identifiers have in BiGG, VMH, KEGG or MetaCyc, so a group may be only a fragment of its pathway.

1. hydroxycinnamoyl-CoA:anthocyanidin 3,5-diglucoside 5-O-glucoside-6'''-O-hydroxycinnamoyltransferase (rxn07670_c), EC 2.3.1.153
   4-Coumaroyl-CoA + Pelargonin <=> CoA + Pelargonidin 3-O-beta-D-glucoside 5-O-(6-coumaroyl-beta-D-glucoside)  (cytosol)
   Genes: 152332_._3_._peg_._1580

2. hydroxycinnamoyl-CoA:anthocyanidin 3,5-diglucoside 5-O-glucoside-6'''-O-hydroxycinnamoyltransferase (rxn07721_c), EC 2.3.1.153
   Caffeoyl-CoA + Cyanin <=> CoA + Cyanidin 3-glucoside 5-caffeoylglucoside  (cytosol)
   Genes: 152332_._3_._peg_._1580

3. hydroxycinnamoyl-CoA:anthocyanidin 3,5-diglucoside 5-O-glucoside-6'''-O-hydroxycinnamoyltransferase (rxn07734_c), EC 2.3.1.153
   Caffeoyl-CoA + Delphin <=> CoA + Delphinidin 3-glucoside 5-caffoyl-glucoside  (cytosol)
   Genes: 152332_._3_._peg_._1580

4. hydroxycinnamoyl-CoA:anthocyanidin 3,5-diglucoside 5-O-glucoside-6'''-O-hydroxycinnamoyltransferase (rxn07673_c), EC 2.3.1.153
   4-Coumaroyl-CoA + Delphin <=> CoA + Delphinidin 3-O-beta-D-glucoside 5-O-(6-coumaroyl-beta-D-glucoside)  (cytosol)
   Genes: 152332_._3_._peg_._1580

5. hydroxycinnamoyl-CoA:anthocyanidin 3,5-diglucoside 5-O-glucoside-6'''-O-hydroxycinnamoyltransferase (rxn07720_c), EC 2.3.1.153
   Caffeoyl-CoA + Pelargonin <=> CoA + Pelargonidin 3-glucoside 5-caffeoylglucoside  (cytosol)
   Genes: 152332_._3_._peg_._1580

6. hydroxycinnamoyl-CoA:anthocyanidin 3,5-diglucoside 5-O-glucoside-6'''-O-hydroxycinnamoyltransferase (rxn07672_c), EC 2.3.1.153
   4-Coumaroyl-CoA + Cyanin <=> CoA + Cyanidin 3-O-beta-D-glucoside 5-O-(6-coumaroyl-beta-D-glucoside)  (cytosol)
   Genes: 152332_._3_._peg_._1580